1,6-anhydro-N-acetylmuramate degradation in Mesorhizobium temperatum

Class: Amino-sugar metabolism. Proteins placed by automatic annotation (unreviewed entries).

Member: anhydro-N-acetylmuramic acid kinase (EC 2.7.1.170). Genes: anmK (CIT26_25190, A0A271LGC8)
  1,6-anhydro-N-acetyl-beta-muramate + ATP + H2O = N-acetyl-D-muramate 6-phosphate + ADP + H(+) [RHEA:24952]
Member: N-acetylmuramic acid 6-phosphate etherase (EC 4.2.1.126). Genes: murQ (CIT26_25160, A0A271LE92)
  N-acetyl-D-muramate 6-phosphate + H2O = N-acetyl-D-glucosamine 6-phosphate + (R)-lactate [RHEA:26410]
